Organism: Zavarzinia compransoris. Proteins placed by automatic annotation (unreviewed entries).

Member: enoyl-[acyl-carrier-protein] reductase (NADH) (EC 1.3.1.9). Genes: DKG75_17215 (A0A317DXZ5), DKG75_20750 (A0A317DYA5)
  a 2,3-saturated acyl-[ACP] + NAD(+) = a (2E)-enoyl-[ACP] + NADH + H(+) [RHEA:10240]
Member: beta-ketoacyl-[acyl-carrier-protein] synthase III (EC 2.3.1.180). Genes: fabH (DKG75_03925, A0A317EAZ4)
  malonyl-[ACP] + acetyl-CoA + H(+) = 3-oxobutanoyl-[ACP] + CO2 + CoA [RHEA:12080]
Member: 3-oxoacyl-[acyl-carrier-protein] reductase (EC 1.1.1.100). Genes: fabG (DKG75_16625, A0A317E099)
  a (3R)-hydroxyacyl-[ACP] + NADP(+) = a 3-oxoacyl-[ACP] + NADPH + H(+) [RHEA:17397]
Member: beta-ketoacyl-[acyl-carrier-protein] synthase I (EC 2.3.1.41); beta-ketoacyl-[acyl-carrier-protein] synthase II (EC 2.3.1.179). Genes: fabF (DKG75_16635, A0A317E3T0)
  a fatty acyl-[ACP] + malonyl-[ACP] + H(+) = a 3-oxoacyl-[ACP] + holo-[ACP] + CO2 [RHEA:22836]
  (9Z)-hexadecenoyl-[ACP] + malonyl-[ACP] + H(+) = 3-oxo-(11Z)-octadecenoyl-[ACP] + holo-[ACP] + CO2 [RHEA:55040]
Other members. Genes: acpP (DKG75_16630, A0A317E094), accB (DKG75_05680, A0A317EBY7)

Pathway: fatty acid biosynthesis (lipid metabolism) in Zavarzinia compransoris.
